# Vitamin B6 metabolism - Thiocapsa sp. M50B4
KEGG pathway thim00750
Organism: Thiocapsa sp. M50B4 (Prokaryotes > Bacteria > other Gammaproteobacteria > Thiocapsa)
The steps and any description are KEGG's general ones. This genome's genes are matched to them by orthology.
Class: Metabolism > Metabolism of cofactors and vitamins

Pyridoxal phosphate biosynthesis, erythrose-4P => pyridoxal-P (module M00124, partly present):
1. D-Erythrose 4-phosphate <=> 4-Phospho-D-erythronate. Reaction R01825. No gene is listed for this step.
2. 4-Phospho-D-erythronate <=> 2-Oxo-3-hydroxy-4-phosphobutanoate. Reaction R04210. No gene is listed for this step.
3. 2-Oxo-3-hydroxy-4-phosphobutanoate <=> O-Phospho-4-hydroxy-L-threonine. O-Phospho-4-hydroxy-L-threonine + 2-Oxoglutarate <=> 2-Oxo-3-hydroxy-4-phosphobutanoate + L-Glutamate (R05085, EC 2.6.1.52). Catalysed by phosphoserine aminotransferase: serC (KFB96_09645).
4. O-Phospho-4-hydroxy-L-threonine => 2-Amino-3-oxo-4-phosphonooxybutyrate. O-Phospho-4-hydroxy-L-threonine + NAD+ <=> 2-Amino-3-oxo-4-phosphonooxybutyrate + NADH + H+ (R05681, EC 1.1.1.262). Catalysed by 4-hydroxythreonine-4-phosphate dehydrogenase: pdxA (KFB96_19860).
5. 2-Amino-3-oxo-4-phosphonooxybutyrate => 3-Amino-2-oxopropyl phosphate. 2-Amino-3-oxo-4-phosphonooxybutyrate <=> 3-Amino-2-oxopropyl phosphate + CO2 (R07406, EC 1.1.1.262). Catalysed by 4-hydroxythreonine-4-phosphate dehydrogenase: pdxA.
6. 3-Amino-2-oxopropyl phosphate => Pyridoxine phosphate. 3-Amino-2-oxopropyl phosphate + 1-Deoxy-D-xylulose 5-phosphate <=> Pyridoxine phosphate + Orthophosphate + 2 H2O (R05838, EC 2.6.99.2). Catalysed by pyridoxine 5-phosphate synthase: pdxJ (KFB96_00495).
7. Pyridoxine phosphate => Pyridoxal phosphate. Pyridoxine phosphate + Oxygen <=> Hydrogen peroxide + Pyridoxal phosphate (R00278, EC 1.4.3.5). Catalysed by pyridoxamine 5'-phosphate oxidase: pdxH (KFB96_12410).

Further reactions:
  O-Phospho-4-hydroxy-L-threonine => 4-Hydroxy-L-threonine. O-Phospho-4-hydroxy-L-threonine + H2O <=> 4-Hydroxy-L-threonine + Orthophosphate (R05086, EC 4.2.3.1). Catalysed by threonine synthase: KFB96_11975.
  Pyridoxine <=> Pyridoxal. Pyridoxine + Oxygen <=> Pyridoxal + Hydrogen peroxide (R01711, EC 1.4.3.5). Catalysed by pyridoxamine 5'-phosphate oxidase: pdxH.
  Pyridoxamine phosphate => Pyridoxal phosphate. Pyridoxamine phosphate + H2O + Oxygen <=> Pyridoxal phosphate + Ammonia + Hydrogen peroxide (R00277, EC 1.4.3.5). Catalysed by pyridoxamine 5'-phosphate oxidase: pdxH.
  Pyridoxamine <=> Pyridoxal. Pyridoxamine + H2O + Oxygen <=> Pyridoxal + Ammonia + Hydrogen peroxide (R01710, EC 1.4.3.5). Catalysed by pyridoxamine 5'-phosphate oxidase: pdxH.
